# Amino acid metabolism > biosynthesis > glutamate family > histidine > imidazoleglycerol-phosphate synthase

Organism: Galdieria sulphuraria
Source: MapMan bin assignment (Mercator4 X4, Ensembl Plants 39)

Genes assigned to this bin (2):
- Gasu_03320 (cyclase HisF)
- Gasu_40470

Identifier: 4.1.1.2.5
Parent bin: Amino acid metabolism > biosynthesis > glutamate family > histidine
